MapMan bin: Phytohormone action > ethylene > biosynthesis > 1-aminocyclopropane-1-carboxylate (ACC) synthase
Species: Cenchrus purpureus
Database: MapMan bin assignment (PLAZA 5.0)
Identifier: 11.5.1.1
Parent bin: Phytohormone action > ethylene > biosynthesis

Genes assigned to this bin (10):
- GWHGAORA021746
- GWHGAORA040989
- GWHGAORA004185
- GWHGAORA062764
- GWHGAORA019492
- GWHGAORA051102
- GWHGAORA039130
- GWHGAORA021760
- GWHGAORA021762
- GWHGAORA033950
